Organism: Burkholderia multivorans ATCC 17616. Proteins placed by automatic annotation (unreviewed entries).

Sub-pathway: L-cysteine from L-serine
Step 2 of 2: cysteine synthase (EC 2.5.1.47). Genes: cysK (BMULJ_00990, A0A0H3KD31)
  O-acetyl-L-serine + hydrogen sulfide = L-cysteine + acetate [RHEA:14829]

Pathway: L-cysteine biosynthesis (amino-acid biosynthesis) in Burkholderia multivorans ATCC 17616.
